Edwardsiella tarda GT149

Carbohydrate-active enzymes of this genome, by CAZy family (locus or protein name [GenBank protein]).
Taxonomy ID: 636
Lineage: cellular organisms; Bacteria; Pseudomonadati; Pseudomonadota; Gammaproteobacteria; Enterobacterales; Hafniaceae; Edwardsiella
Glycoside Hydrolases (GH) in 31 proteins; GlycosylTransferases (GT) in 37 proteins; Polysaccharide Lyases (PL) in 2 proteins; Carbohydrate Esterases (CE) in 3 proteins; Carbohydrate-Binding Modules (CBM) in 7 proteins

GH1
  NMD92_02230 [XEG87869.1]
GH2
  NMD92_08340 [XEG88940.1]
GH3
  NMD92_06355 (BglX) [XEG88567.1]
  NMD92_09600 (NagZ) [XEG86078.1]
GH4
  NMD92_02060 [XEG87838.1]
  NMD92_08420 [XEG88953.1]
GH8
  NMD92_00510 (BcsZ) [XEG87553.1]
GH13
  NMD92_08635 [XEG88994.1]
GH20
  NMD92_05095 [XEG89098.1]
GH23
  NMD92_09730 [XEG86103.1]
  NMD92_04610 [XEG88268.1]
  NMD92_04855 [XEG88305.1]
  NMD92_15960 (MltC) [XEG87203.1]
  NMD92_14100 (SltY) [XEG89191.1]
  NMD92_13000 (MltF) [XEG86677.1]
GH23+CBM50+CBM50
  NMD92_03070 (MltD) [XEG88016.1]
GH73
  NMD92_11250 (FlgJ) [XEG86373.1]
GH77
  NMD92_00875 (MalQ) [XEG87622.1]
GH102
  NMD92_13265 (MltA) [XEG86729.1]
GH103
  NMD92_05610 (MltB) [XEG88434.1]
GH105
  NMD92_05510 [XEG88415.1]
GH108
  NMD92_05795 [XEG88466.1]
GH154
  NMD92_05525 [XEG88418.1]
GH186
  NMD92_11625 [XEG86436.1]
GHnc
  NMD92_14440 [XEG86932.1]
  NMD92_17760 [XEG89322.1]
  NMD92_03695 [XEG88121.1]
  NMD92_07535 (MltG) [XEG88793.1]
GT2
  NMD92_11460 [XEG86406.1]
  NMD92_16960 [XEG87373.1]
  NMD92_11420 [XEG86400.1]
  NMD92_00500 (BcsA) [XEG87551.1]
  NMD92_11620 (MdoH) [XEG86435.1]
  NMD92_08325 [XEG88937.1]
  NMD92_11030 (ArnC) [XEG86334.1]
  NMD92_08360 [XEG88943.1]
GT4
  NMD92_16950 [XEG87371.1]
  NMD92_16930 [XEG87367.1]
  NMD92_16945 [XEG87370.1]
  NMD92_16925 [XEG87366.1]
GT5
  NMD92_00850 (GlgA) [XEG87617.1]
GT9
  NMD92_16940 (RfaQ) [XEG87369.1]
  NMD92_16905 (RfaF) [XEG87362.1]
  NMD92_16910 (RfaC) [XEG87363.1]
GT19
  NMD92_13110 (LpxB) [XEG86699.1]
GT25
  NMD92_11425 (fragment) [XEG86401.1]
GT26
  NMD92_16745 (RffM) [XEG87331.1]
GT28
  NMD92_13650 (MurG) [XEG86797.1]
GT30
  NMD92_16955 (WaaA) [XEG87372.1]
GT35
  NMD92_00845 (GlgP) [XEG89053.1]
  NMD92_00880 (MalP) [XEG87623.1]
  NMD92_04740 (GlgP) [XEG88283.1]
GT51
  NMD92_13365 (MrcB) [XEG86745.1]
  NMD92_14160 (MtgA) [XEG86884.1]
  NMD92_01020 (MrcA) [XEG87651.1]
GT52
  NMD92_11415 [XEG86399.1]
GT56
  NMD92_16755 [XEG87333.1]
GT73
  NMD92_16915 [XEG87364.1]
GT82
  NMD92_11385 [XEG86394.1]
GT83
  NMD92_11015 (ArnT) [XEG86331.1]
GT119
  NMD92_04905 (MrdB) [XEG88315.1]
  NMD92_13655 (FtsW) [XEG89184.1]
GT120
  NMD92_16750 (WzyE) [XEG87332.1]
GT121
  NMD92_16920 [XEG87365.1]
GT129
  NMD92_11465 [XEG86407.1]
PL8
  NMD92_02480 [XEG87916.1]
  NMD92_02485 [XEG87917.1]
CE9
  NMD92_05065 (NagA) [XEG88339.1]
  NMD92_05505 (NagA) [XEG89103.1]
CE11
  NMD92_13620 (LpxC) [XEG86793.1]
CBM34+GH13
  NMD92_12550 (MalZ) [XEG86596.1]
CBM48+GH13
  NMD92_00865 (GlgB) [XEG87620.1]
  NMD92_00860 (GlgX) [XEG87619.1]
CBM50
  NMD92_02690 (NlpD) [XEG87954.1]
  NMD92_10445 (MepM) [XEG86232.1]
CBM50+CBM50
  NMD92_15520 (AmiB) [XEG89209.1]